Adenosylcobalamin biosynthesis in Planococcus lenghuensis

Class: Cofactor biosynthesis. Proteins placed by automatic annotation (unreviewed entries).

Sub-pathway: adenosylcobalamin from cob(II)yrinate a,c-diamide
Step 2 of 7: corrinoid adenosyltransferase (EC 2.5.1.17). Genes: B0X71_04875 (A0A1Q2KWB3)
  2 cob(II)yrinate a,c diamide + reduced [electron-transfer flavoprotein] + 2 ATP = 2 adenosylcob(III)yrinate a,c-diamide + 2 triphosphate + oxidized [electron-transfer flavoprotein] + 3 H(+) [RHEA:11528]
  2 cob(II)alamin + reduced [electron-transfer flavoprotein] + 2 ATP = 2 adenosylcob(III)alamin + 2 triphosphate + oxidized [electron-transfer flavoprotein] + 3 H(+) [RHEA:28671]
Step 2 of 7: corrinoid adenosyltransferase (EC 2.5.1.17). Genes: B0X71_15185 (A0A1Q2L1J3)
  2 cob(II)alamin + reduced [electron-transfer flavoprotein] + 2 ATP = 2 adenosylcob(III)alamin + 2 triphosphate + oxidized [electron-transfer flavoprotein] + 3 H(+) [RHEA:28671]
  2 cob(II)yrinate a,c diamide + reduced [electron-transfer flavoprotein] + 2 ATP = 2 adenosylcob(III)yrinate a,c-diamide + 2 triphosphate + oxidized [electron-transfer flavoprotein] + 3 H(+) [RHEA:11528]
Step 5 of 7: adenosylcobinamide-phosphate guanylyltransferase (EC 2.7.7.62); adenosylcobinamide kinase (EC 2.7.1.156). Genes: B0X71_15210 (A0A1Q2L1R6)
  adenosylcob(III)inamide phosphate + GTP + H(+) = adenosylcob(III)inamide-GDP + diphosphate [RHEA:22712]
  adenosylcob(III)inamide + ATP = adenosylcob(III)inamide phosphate + ADP + H(+) [RHEA:15769]
  adenosylcob(III)inamide + GTP = adenosylcob(III)inamide phosphate + GDP + H(+) [RHEA:15765]
Step 7 of 7: adenosylcobinamide-GDP ribazoletransferase (EC 2.7.8.26). Genes: cobS (B0X71_15200, A0A1Q2L354)
  alpha-ribazole + adenosylcob(III)inamide-GDP = adenosylcob(III)alamin + GMP + H(+) [RHEA:16049]
  alpha-ribazole 5'-phosphate + adenosylcob(III)inamide-GDP = adenosylcob(III)alamin 5'-phosphate + GMP + H(+) [RHEA:23560]

Not placed at a step:
Other members. Genes: B0X71_15190 (A0A1Q2L1H7), cobQ (B0X71_15205, A0A1Q2L1M1), cobD (B0X71_15220, A0A1Q2L3W7)
